Methylamine degradation in Brevundimonas abyssalis TAR-001

Class: One-carbon metabolism. Proteins placed by automatic annotation (unreviewed entries).

Other members. Genes: MBEBAB_0901 (A0A8E0NAP3)
